Gluconeogenesis in Calorimonas adulescens

Class: Carbohydrate biosynthesis. Proteins placed by automatic annotation (unreviewed entries).

Member: fructose-bisphosphatase (EC 3.1.3.11); fructose-bisphosphate aldolase (EC 4.1.2.13). Genes: fbp (FWJ32_02445, A0A5D8QF44)
  beta-D-fructose 1,6-bisphosphate + H2O = beta-D-fructose 6-phosphate + phosphate [RHEA:11064]
  beta-D-fructose 1,6-bisphosphate = D-glyceraldehyde 3-phosphate + dihydroxyacetone phosphate [RHEA:14729]
Member: triose-phosphate isomerase (EC 5.3.1.1). Genes: tpiA (FWJ32_10185, A0A5D8Q9P2)
  D-glyceraldehyde 3-phosphate = dihydroxyacetone phosphate [RHEA:18585]
Member: phosphoenolpyruvate carboxykinase (ATP) (EC 4.1.1.49). Genes: pckA (FWJ32_11555, A0A5D8Q8F2)
  oxaloacetate + ATP = phosphoenolpyruvate + ADP + CO2 [RHEA:18617]
Member: L-serine ammonia-lyase (EC 4.3.1.17). Genes: sdaAB (FWJ32_12050, A0A5D8Q9G0)
  L-serine = pyruvate + NH4(+) [RHEA:19169]
